# Degradation of flavonoids - Lactobacillus apis
KEGG pathway lapi00946
Organism: Lactobacillus apis (Prokaryotes > Bacteria > Bacilli > Lactobacillus)
Projected from a reference pathway through KEGG orthologs, so not all of it need apply to this organism.
Only part of this genome's gene assignments is listed here.
Class: Metabolism > Biosynthesis of other secondary metabolites

Flavonoids are polyphenolic compounds with the C6-C3-C6 skeleton structure. Natural flavonoids, including their O-glycoside and C-glycoside forms, are synthesized as plant secondary metabolites and thus ubiquitously found in foods of plant origin. Because of the potential health benefits of dietary flavonoids, there has been much interest in characterizing the involvement of gut microbiome and identifying key metabolites and their interactions. For example, equol metabolized from soy products is known to have estrogenic activity.

## Reactions
- Rutin => Isoquercitrin. Rutin + H2O <=> Isoquercitrin + beta-L-Rhamnose (R13063, EC 3.2.1.40). Catalysed by alpha-L-rhamnosidase: DKL56_01315, DKL56_03075.
- Naringin => Naringenin 7-O-beta-D-glucoside. Naringin + H2O <=> Naringenin 7-O-beta-D-glucoside + beta-L-Rhamnose (R13064, EC 3.2.1.40). Catalysed by alpha-L-rhamnosidase: DKL56_01315, DKL56_03075.
